Organism: Psychromicrobium silvestre. Proteins placed by automatic annotation (unreviewed entries).

Sub-pathway: (S)-dihydroorotate from bicarbonate
Step 1 of 3: carbamoyl-phosphate synthase (glutamine-hydrolyzing) (EC 6.3.5.5); glutaminase (EC 3.5.1.2). Genes: carA (FHU41_000562, A0A7Y9S602)
  hydrogencarbonate + L-glutamine + 2 ATP + H2O = carbamoyl phosphate + L-glutamate + 2 ADP + phosphate + 2 H(+) [RHEA:18633]
  L-glutamine + H2O = L-glutamate + NH4(+) [RHEA:15889]
Step 1 of 3: carbamoyl-phosphate synthase (glutamine-hydrolyzing) (EC 6.3.5.5); carbamoyl-phosphate synthase (ammonia) (EC 6.3.4.16). Genes: carB (FHU41_000563, A0A7Y9S6Y9)
  hydrogencarbonate + L-glutamine + 2 ATP + H2O = carbamoyl phosphate + L-glutamate + 2 ADP + phosphate + 2 H(+) [RHEA:18633]
  hydrogencarbonate + NH4(+) + 2 ATP = carbamoyl phosphate + 2 ADP + phosphate + 2 H(+) [RHEA:18029]
Step 2 of 3: aspartate carbamoyltransferase (EC 2.1.3.2). Genes: pyrB (FHU41_000559, A0A7Y9S4B3)
  carbamoyl phosphate + L-aspartate = N-carbamoyl-L-aspartate + phosphate + H(+) [RHEA:20013]
Step 3 of 3: dihydroorotase (EC 3.5.2.3). Genes: pyrC (FHU41_000560, A0A7Y9S4C8)
  (S)-dihydroorotate + H2O = N-carbamoyl-L-aspartate + H(+) [RHEA:24296]

Sub-pathway: orotate from (S)-dihydroorotate (quinone route)
Step 1 of 1: dihydroorotate dehydrogenase (quinone) (EC 1.3.5.2). Genes: pyrD (FHU41_000616, A0A7Y9LRS3)
  (S)-dihydroorotate + a quinone = orotate + a quinol [RHEA:30187]

Sub-pathway: UMP from orotate
Step 1 of 2: orotate phosphoribosyltransferase (EC 2.4.2.10). Genes: pyrE (FHU41_002420, A0A7Y9S865)
  orotidine 5'-phosphate + diphosphate = orotate + 5-phospho-alpha-D-ribose 1-diphosphate [RHEA:10380]
Step 2 of 2: orotidine-5'-phosphate decarboxylase (EC 4.1.1.23). Genes: pyrF (FHU41_000564, A0A7Y9LRN4)
  orotidine 5'-phosphate + H(+) = UMP + CO2 [RHEA:11596]

Pathway: UMP biosynthesis via de novo pathway (pyrimidine metabolism) in Psychromicrobium silvestre.
